Alpha-ribazole biosynthesis in Telmatospirillum siberiense

Class: Nucleoside biosynthesis. Proteins placed by automatic annotation (unreviewed entries).

Sub-pathway: alpha-ribazole from 5,6-dimethylbenzimidazole
Step 1 of 2: nicotinate-nucleotide--dimethylbenzimidazole phosphoribosyltransferase (EC 2.4.2.21). Genes: cobT (CWS72_09115, A0A2N3PXA2)
  5,6-dimethylbenzimidazole + nicotinate beta-D-ribonucleotide = alpha-ribazole 5'-phosphate + nicotinate + H(+) [RHEA:11196]
